Organism: Oceanisphaera profunda. Proteins placed by automatic annotation (unreviewed entries).

Sub-pathway: 2-oxobutanoate from L-threonine
Step 1 of 1: threonine ammonia-lyase (EC 4.3.1.19). Genes: ilvA (CBP31_07665, A0A1Y0D4P5)
  L-threonine = 2-oxobutanoate + NH4(+) [RHEA:22108]

Sub-pathway: L-isoleucine from 2-oxobutanoate
Step 1 of 4: acetolactate synthase (EC 2.2.1.6). Genes: CBP31_05515 (A0A1Y0D3Q2), CBP31_05520 (A0A1Y0D4B5), CBP31_07650 (A0A1Y0D9L6)
  2 pyruvate + H(+) = (2S)-2-acetolactate + CO2 [RHEA:25249]
Step 2 of 4: ketol-acid reductoisomerase (NADP(+)) (EC 1.1.1.86); ketol-acid reductoisomerase [NAD(P)(+)] (EC 1.1.1.383). Genes: ilvC (CBP31_09060, A0A1Y0D624)
  (2R)-2,3-dihydroxy-3-methylbutanoate + NADP(+) = (2S)-2-acetolactate + NADPH + H(+) [RHEA:22068]
  (2R,3R)-2,3-dihydroxy-3-methylpentanoate + NADP(+) = (S)-2-ethyl-2-hydroxy-3-oxobutanoate + NADPH + H(+) [RHEA:13493]
Step 3 of 4: dihydroxy-acid dehydratase (EC 4.2.1.9). Genes: ilvD (CBP31_07660, A0A1Y0D4Q6), ilvD (CBP31_07160, A0A1Y0D5E1)
  (2R,3R)-2,3-dihydroxy-3-methylpentanoate = (S)-3-methyl-2-oxopentanoate + H2O [RHEA:27694]
  (2R)-2,3-dihydroxy-3-methylbutanoate = 3-methyl-2-oxobutanoate + H2O [RHEA:24809]
Step 4 of 4: branched-chain-amino-acid transaminase (EC 2.6.1.42). Genes: CBP31_07310 (A0A1Y0D5X8)
  L-valine + 2-oxoglutarate = 3-methyl-2-oxobutanoate + L-glutamate [RHEA:24813]
  L-isoleucine + 2-oxoglutarate = (S)-3-methyl-2-oxopentanoate + L-glutamate [RHEA:24801]
  L-leucine + 2-oxoglutarate = 4-methyl-2-oxopentanoate + L-glutamate [RHEA:18321]

Pathway: L-isoleucine biosynthesis (amino-acid biosynthesis) in Oceanisphaera profunda.
